# Protein biosynthesis > aminoacyl-tRNA synthetase activities > methionine-tRNA ligase

Organism: Beta vulgaris subsp. vulgaris
Source: MapMan bin assignment (MapMan store resource 534)

Genes assigned to this bin (5):
- bv2_037790_txjy
- bv3_065770_rwfr
- bv6_155530_qyoz
- bv2_038940_kgyr
- bv1_002730_fdwr

Identifier: 17.2.14
Parent bin: Protein biosynthesis > aminoacyl-tRNA synthetase activities
